Pathway: Fructose and mannose metabolism - Caretta caretta (Loggerhead turtle)
KEGG pathway ccay00051
Organism: Caretta caretta (Loggerhead turtle) (Eukaryotes > Animals > Reptiles > Testudines)
Projected from a reference pathway through KEGG orthologs, so not all of it need apply to this organism.
Class: Metabolism > Carbohydrate metabolism

## GDP-Man biosynthesis, Man => GDP-Man (module M01015, complete in this genome)
1) D-Mannose => D-Mannose 6-phosphate. ATP + D-Mannose <=> ADP + D-Mannose 6-phosphate (R01326, EC 2.7.1.1). Catalysed by hexokinase: HK2 (125626497), HK1 (125639752), 125639753, HK3 (125641257).
2) D-Mannose 6-phosphate <=> D-Mannose 1-phosphate (R01818, EC 5.4.2.8). Catalysed by phosphomannomutase: PMM1 (125629802), PMM2 (125643944).
3) D-Mannose 1-phosphate => GDP-mannose. GTP + D-Mannose 1-phosphate <=> Diphosphate + GDP-mannose (R00885, EC 2.7.7.13). Catalysed by mannose-1-phosphate guanylyltransferase: GMPPB (125639462), GMPPA (125644590).

## GDP-L-Fuc biosynthesis, GDP-Man => GDP-L-Fuc (module M01016, complete in this genome)
1) GDP-mannose => GDP-4-dehydro-6-deoxy-D-mannose. GDP-mannose <=> GDP-4-dehydro-6-deoxy-D-mannose + H2O (R00888, EC 4.2.1.47). Catalysed by GDPmannose 4,6-dehydratase: GMDS (125632080).
2) GDP-4-dehydro-6-deoxy-D-mannose => GDP-L-fucose. GDP-L-fucose + NADP+ <=> GDP-4-dehydro-6-deoxy-D-mannose + NADPH + H+ (R05692, EC 1.1.1.271). Catalysed by GDP-L-fucose synthase: GFUS (125632921).

## Further reactions
- D-Fructose 6-phosphate <=> D-Mannose 6-phosphate. D-Mannose 6-phosphate <=> D-Fructose 6-phosphate (R00772, EC 5.3.1.8). Catalysed by mannose-6-phosphate isomerase: MPI (125643539).
- D-Fructose => D-Fructose 6-phosphate. ATP + D-Fructose <=> ADP + D-Fructose 6-phosphate (R00760, EC 2.7.1.1). Catalysed by hexokinase: HK2, HK1, 125639753, HK3.
- D-Fructose 6-phosphate => D-Fructose 1,6-bisphosphate. ATP + D-Fructose 6-phosphate <=> ADP + D-Fructose 1,6-bisphosphate (R00756, EC 2.7.1.11). Catalysed by 6-phosphofructokinase 1: PFKM (125629334), PFKP (125631274), PFKL (125642162).
- D-Fructose 1,6-bisphosphate => D-Fructose 6-phosphate. D-Fructose 1,6-bisphosphate + H2O <=> D-Fructose 6-phosphate + Orthophosphate (R00762, EC 3.1.3.11). Catalysed by fructose-1,6-bisphosphatase I: 125637108, 125637109.
- D-Fructose 1,6-bisphosphate <=> D-Glyceraldehyde 3-phosphate. D-Fructose 1,6-bisphosphate <=> Glycerone phosphate + D-Glyceraldehyde 3-phosphate (R01068, EC 4.1.2.13). Catalysed by fructose-bisphosphate aldolase, class I: ALDOC (125623787), ALDOB (125637086), ALDOA (125638645).
- D-Glyceraldehyde 3-phosphate <=> Glycerone phosphate (R01015, EC 5.3.1.1). Catalysed by triosephosphate isomerase (TIM): TPI1 (125622773), 125638292.
- beta-D-Fructose 2,6-bisphosphate => D-Fructose 6-phosphate. beta-D-Fructose 2,6-bisphosphate + H2O <=> D-Fructose 6-phosphate + Orthophosphate (R00763, EC 3.1.3.46). Catalysed by 6-phosphofructo-2-kinase / fructose-2,6-biphosphatase 3: PFKFB3 (125630543); fructose-2,6-bisphosphatase: TIGAR (125623795); 6-phosphofructo-2-kinase / fructose-2,6-biphosphatase 1: PFKFB1 (125628272); 6-phosphofructo-2-kinase / fructose-2,6-biphosphatase 2: PFKFB2 (125625225); 6-phosphofructo-2-kinase / fructose-2,6-biphosphatase 4: PFKFB4 (125639346).
- D-Fructose => D-Fructose 1-phosphate. ATP + D-Fructose <=> ADP + D-Fructose 1-phosphate (R00866, EC 2.7.1.3). Catalysed by ketohexokinase: KHK (125634835).
- D-Fructose 1-phosphate <=> Glycerone phosphate + D-Glyceraldehyde (R02568, EC 4.1.2.13). Catalysed by fructose-bisphosphate aldolase, class I: ALDOC, ALDOB, ALDOA.
- D-Glyceraldehyde => D-Glyceraldehyde 3-phosphate. ATP + D-Glyceraldehyde <=> ADP + D-Glyceraldehyde 3-phosphate (R01059, EC 2.7.1.28). Catalysed by triose/dihydroxyacetone kinase / FAD-AMP lyase (cyclizing): TKFC (125639162).
- beta-D-Fructose 2,6-bisphosphate => beta-D-Fructose 6-phosphate. beta-D-Fructose 2,6-bisphosphate + H2O <=> beta-D-Fructose 6-phosphate + Orthophosphate (R02731, EC 3.1.3.46). Catalysed by 6-phosphofructo-2-kinase / fructose-2,6-biphosphatase 3: PFKFB3; fructose-2,6-bisphosphatase: TIGAR.
- D-Sorbitol <=> D-Fructose. D-Sorbitol + NAD+ <=> D-Fructose + NADH + H+ (R00875, EC 1.1.1.14). Catalysed by L-iditol 2-dehydrogenase: SORD (125643667).
- D-Sorbitol <=> alpha-D-Glucose. D-Sorbitol + NADP+ <=> alpha-D-Glucose + NADPH + H+ (R01787, EC 1.1.1.21). Catalysed by aldehyde reductase: 125625695, 125625895, 125625928.
- L-Fucose => L-Fucose 1-phosphate. ATP + L-Fucose <=> ADP + L-Fucose 1-phosphate (R03161, EC 2.7.1.52). Catalysed by fucokinase: FCSK (125620769).
- L-Fucose 1-phosphate <=> GDP-L-fucose. GTP + L-Fucose 1-phosphate <=> Diphosphate + GDP-L-fucose (R01951, EC 2.7.7.30). Catalysed by fucose-1-phosphate guanylyltransferase: FPGT (125641949).
- L-Fucose => L-Fucono-1,5-lactone. L-Fucose + NAD+ <=> L-Fucono-1,5-lactone + NADH + H+ (R08926, EC 1.1.1.122). Catalysed by D-threo-aldose 1-dehydrogenase: HSD17B14 (125627903).
- L-Fuconate => 2-Dehydro-3-deoxy-L-fuconate. L-Fuconate <=> 2-Dehydro-3-deoxy-L-fuconate + H2O (R03688, EC 4.2.1.68). Catalysed by L-fuconate dehydratase: ENOSF1 (125632354).

## Modules complete in this genome
- GDP-L-Fuc biosynthesis, GDP-Man => GDP-L-Fuc (M01016)
- GDP-Man biosynthesis, Man => GDP-Man (M01015)
- GDP-Man biosynthesis, Fru-6P => GDP-Man (M01000)
